Fructose and mannose metabolism in Paracoccus denitrificans PD1222
Subsystem of EMBL GEMs Paracoccus denitrificans PD1222, a genome-scale metabolic model of Paracoccus denitrificans PD1222. It holds 3 reactions and 3 genes.
The model file names no subsystems; reactions are grouped by the subsystem or pathway that their identifiers have in BiGG, VMH, KEGG or MetaCyc, so a group may be only a fragment of its pathway.

1. D Fructose 1 phosphate D glyceraldehyde 3 phosphate lyase, EC 4.1.2.13
   D-Fructose 1-phosphate ⇌ Dihydroxyacetone phosphate + D-Glyceraldehyde  (cytosol)
   Genes: fba [WP_011747993_1]

2. Mannose 1 phosphate guanylyltransferase, EC 2.7.7.13
   GTP + H+ + D-Mannose 1-phosphate → GDP-D-mannose + Diphosphate  (cytosol)
   Genes: EO213_RS07695 [WP_011749071_1]

3. D sorbitol dehydrogenase  D fructose producing, EC 1.1.1.15
   Nicotinamide adenine dinucleotide + D-Sorbitol → D-Fructose + H+ + Nicotinamide adenine dinucleotide - reduced  (cytosol)
   Genes: EO213_RS04480 [WP_011748450_1]

Genes: fba, EO213_RS07695, EO213_RS04480